Pathway: SNARE interactions in vesicular transport - Alosa sapidissima (American shad)
KEGG pathway asad04130
Organism: Alosa sapidissima (American shad) (Eukaryotes > Animals > Fishes > other Teleostei)
Projected from a reference pathway through KEGG orthologs, so not all of it need apply to this organism.
Class: Genetic Information Processing > Folding, sorting and degradation

## Interactions and regulation (reference wiring, genes placed by orthology)
* Key: -> activation, -| inhibition, => induced expression, =| repressed expression, --- binding, -+- dissociation, ..> indirect effect, -/- lost interaction, ... state change.
* vamp1 group (vamp1, vamp2, vamp3, zgc:92912) -> the complex of 121692703 [SNAP23] + stx1a/stx4
* vamp4 -> the complex of 121692703 [SNAP23] + stx1a/stx4
* vamp4 -> the complex of stx16 + stx6
* ykt6 -> stx7l
* bet1/bet1l -> the complex of sec22ba/sec22bb + gosr2 + stx5a/stx5al
* sec22ba/sec22bb -> the complex of bnip1a + use1 + stx18

## Genes
* stx1a (121688506): syntaxin 1A [K04560]
* stx7l (121711883): syntaxin 7 [K08488]
* stx16 (121706668): syntaxin 16 [K08489]
* stx5a (121693832): syntaxin 5 [K08490]
* stx5al (121709713): syntaxin 5 [K08490]
* stx17 (121720328): syntaxin 17 [K08491]
* stx18 (121693853): syntaxin 18 [K08492]
* gosr1 (121683780): Golgi SNAP receptor complex member 1 [K08495]
* gosr2 (121706043): Golgi SNAP receptor complex member 2 [K08496]
* bnip1a (121694153): protein transport protein SEC20 [K08497]
* stx6 (121677463): syntaxin 6 [K08498]
* bet1 (121695247): blocked early in transport 1 [K08504]
* bet1l (121723708): blocked early in transport 1 [K08504]
* use1 (121678241): unconventional SNARE in the endoplasmic reticulum protein 1 [K08507]
* 121692703: synaptosomal-associated protein 23 [K08508]
* snap29 (121714971): synaptosomal-associated protein 29 [K08509]
* zgc:92912 (121721394): vesicle-associated membrane protein 1 [K08510]
* vamp8 (121715392): vesicle-associated membrane protein 8 [K08512]
* vamp4 (121678381): vesicle-associated membrane protein 4 [K08513]
* vamp5 (121714849): vesicle-associated membrane protein 5 [K08514]
* vamp7 (121695039): vesicle-associated membrane protein 7 [K08515]
* ykt6 (121698102): synaptobrevin homolog YKT6 [K08516]
* sec22ba (121679065): vesicle transport protein SEC22 [K08517]
* sec22bb (121725001): vesicle transport protein SEC22 [K08517]
* stx4 (121700669): syntaxin 4 [K13502]
* vamp1 (121696109): vesicle-associated membrane protein 2 [K13504]
* vamp2 (121709703): vesicle-associated membrane protein 2 [K13504]
* vamp3 (121707675): vesicle-associated membrane protein 3 [K13505]
